# Homologous recombination - Staphylococcus agnetis
KEGG pathway sagq03440
Organism: Staphylococcus agnetis (Prokaryotes > Bacteria > Bacilli > Staphylococcus)
Derived from the reference map by orthology, which does not show that the pathway is active here.
Class: Genetic Information Processing > Replication and repair

## Genes
* pnp (EP23_02405): polyribonucleotide nucleotidyltransferase [K00962; EC 2.7.7.8]
* EP23_00955: AAA family ATPase [K02314; EC 5.6.2.3]
* EP23_04945: AAA family ATPase [K02314; EC 5.6.2.3]
* dnaB (EP23_09930): replicative DNA helicase [K02314; EC 5.6.2.3]
* EP23_03680: DNA primase [K02316; EC 2.7.7.101]
* polA (EP23_04235): DNA polymerase I [K02335; EC 2.7.7.7]
* EP23_04285: DNA polymerase III subunit alpha [K02337; EC 2.7.7.7]
* dnaN (EP23_10065): DNA polymerase III subunit beta [K02338; EC 2.7.7.7]
* holA (EP23_03800): DNA polymerase III subunit delta [K02340; EC 2.7.7.7]
* EP23_10855: DNA polymerase III subunit delta' [K02341; EC 2.7.7.7]
* EP23_05640: 3'-5' exonuclease [K02342; EC 2.7.7.7]
* dnaX (EP23_10805): DNA polymerase III subunit gamma/tau [K02343; EC 2.7.7.7]
* EP23_06960: DNA topoisomerase III [K03169; EC 5.6.2.1]
* EP23_04210: replication initiation and membrane attachment protein [K03346]
* EP23_02775: DNA repair protein SbcC/Rad50 [K03546]
* EP23_02770: DNA repair protein SbcD/Mre11 [K03547]
* ruvA (EP23_04050): holliday junction DNA helicase RuvA [K03550]
* ruvB (EP23_04045): Holliday junction branch migration DNA helicase RuvB [K03551; EC 5.6.2.4]
* recA (EP23_02465): recombination protein RecA [K03553]
* recX (EP23_05530): regulatory protein [K03565]
* EP23_03940: ATP-dependent RecD-like DNA helicase [K03581; EC 3.1.11.5]
* recO (EP23_03700): DNA repair protein RecO (recombination protein O) [K03584]
* recF (EP23_10050): DNA replication and repair protein RecF [K03629]
* recN (EP23_03435): DNA repair protein RecN (Recombination protein N) [K03631]
* EP23_03290: ATP-dependent DNA helicase RecQ [K03654; EC 5.6.2.4]
* recQ (EP23_12030): DNA helicase RecQ [K03654; EC 5.6.2.4]
* recG (EP23_02140): ATP-dependent DNA helicase RecG [K03655; EC 5.6.2.4]
* pcrA (EP23_05700): DNA helicase PcrA [K03657; EC 5.6.2.4]
* recU (EP23_03135): recombination protein U [K03700]
* EP23_02350: PolC-type DNA polymerase III [K03763; EC 2.7.7.7]
* priA (EP23_02060): primosomal protein N' [K04066; EC 5.6.2.4]
* recR (EP23_10815): recombination protein RecR [K06187]
* recJ (EP23_04020): single-stranded-DNA-specific exonuclease [K07462; EC 3.1.-.-]
* dnaI (EP23_04205): primosomal protein DnaI [K11144]
* addA (EP23_00550): helicase-exonuclease AddAB subunit AddA [K16898; EC 5.6.2.4, 3.1.-.-]
* addB (EP23_00545): helicase-exonuclease AddAB subunit AddB [K16899; EC 5.6.2.4, 3.1.-.-]
